Ribose Degradation (PW341081)

Organism: Paenibacillus lactis 154
Category: Metabolic
Propagated by homology from PW002102

Reactions among these elements
1. β-D-ribofuranose <=> D-Ribose
2. D-Ribose + Adenosine triphosphate => D-Ribose 5-phosphate + Adenosine diphosphate; catalysed by Ribokinase, ribokinase

Compounds and other labels in the diagram
ABC Transporter; Adenosine diphosphate; Adenosine triphosphate; D-Ribose; D-Ribose 5-phosphate; Hydrogen Ion; Phosphate; Protein; transcriptional regulator; Water; β-D-ribofuranose; β-D-Ribopyranose

Description
Escherichia coli can utilize the monosaccharide D-ribose as the sole source of carbon and energy for the cell. A high-affinity ABC transport system transports D-ribose into the cell as unphosphorylated beta-D-ribopyranose. Ribose pyranase converts between the furanose and pyranose forms of beta-D-ribose. D-ribofuranose converts between the alpha and beta anomers quickly and spontaneously. Ribokinase converts D-ribose to the pentose phosphate pathway intermediate, D-ribose 5-phosphate, which can enter the central metabolism pathways to meet the cells needs.